MapMan bin: RNA processing > RNA 3'-end processing > mRNA polyadenylation > Cleavage Factor I (CF-Im) complex > component CPFS6/CFIm68
Species: Fragaria vesca
Database: MapMan bin assignment (PLAZA 5.0)
Identifier: 16.3.1.4.2
Parent bin: RNA processing > RNA 3'-end processing > mRNA polyadenylation > Cleavage Factor I (CF-Im) complex

Genes assigned to this bin (3):
- FvH4_3g29340
- FvH4_4g25160
- FvH4_4g25170
